# Non-homologous end-joining - Gordonia hongkongensis
KEGG pathway ghn03450
Organism: Gordonia hongkongensis (Prokaryotes > Bacteria > Actinomycetota > Gordonia)
The steps and any description are KEGG's general ones. This genome's genes are matched to them by orthology.
Class: Genetic Information Processing > Replication and repair

Genes:
MVF96_22325: Ku protein [K10979]
MVF96_22330: ATP-dependent DNA ligase [K01971; EC 6.5.1.1]
